MapMan bin: Multi-process regulation > calcium-dependent signalling > CBL-CIPK calcium sensor and kinase complex > calcium sensor (CBL)
Species: Coffea canephora
Database: MapMan bin assignment (PLAZA 5.0)
Identifier: 27.7.6.1
Parent bin: Multi-process regulation > calcium-dependent signalling > CBL-CIPK calcium sensor and kinase complex

Genes assigned to this bin (9):
- Cc01_g21910
- Cc02_g01590
- Cc02_g12820
- Cc05_g15300
- Cc08_g10540
- Cc08_g11190
- Cc08_g16210
- Cc08_g16220
- Cc09_g00170
